A KEGG organism pathway
Organism: Nicotiana tabacum (common tobacco) (Eukaryotes > Plants > Eudicots > Nightshade family)
Derived from the reference map by orthology, which does not show that the pathway is active here.

Reaction sequence 1
(1) Pantothenate => D-4'-Phosphopantothenate. ATP + Pantothenate <=> ADP + D-4'-Phosphopantothenate (R03018, EC 2.7.1.33). Catalysed by type II pantothenate kinase: 107823469, 107829046.
(2) D-4'-Phosphopantothenate => (R)-4'-Phosphopantothenoyl-L-cysteine. ATP + D-4'-Phosphopantothenate + L-Cysteine <=> AMP + Diphosphate + (R)-4'-Phosphopantothenoyl-L-cysteine (R04230, EC 6.3.2.51). Catalysed by phosphopantothenate---cysteine ligase (ATP): 107794222, 107797793, 107799632, 107821980.
(3) (R)-4'-Phosphopantothenoyl-L-cysteine => Pantetheine 4'-phosphate. (R)-4'-Phosphopantothenoyl-L-cysteine <=> Pantetheine 4'-phosphate + CO2 (R03269, EC 4.1.1.36). Catalysed by phosphopantothenoylcysteine decarboxylase: 107762248, 107808102, 107818426.
(4) Pantetheine 4'-phosphate <=> Dephospho-CoA. ATP + Pantetheine 4'-phosphate <=> Diphosphate + Dephospho-CoA (R03035, EC 2.7.7.3). Catalysed by pantetheine-phosphate adenylyltransferase: 107785577, 107808996.
(5) Dephospho-CoA => CoA. ATP + Dephospho-CoA <=> ADP + CoA (R00130, EC 2.7.1.24). Catalysed by dephospho-CoA kinase: 107765787, 107766886.

Reaction sequence 2
(1) Uracil <=> 5,6-Dihydrouracil. 5,6-Dihydrouracil + NADP+ <=> Uracil + NADPH + H+ (R00978, EC 1.3.1.2). Catalysed by dihydropyrimidine dehydrogenase (NADP+): 107809767, 107809801.
(2) 5,6-Dihydrouracil => 3-Ureidopropionate. 5,6-Dihydrouracil + H2O <=> 3-Ureidopropionate (R02269, EC 3.5.2.2). Catalysed by dihydropyrimidinase: 107776906, 107827015.
(3) 3-Ureidopropionate => beta-Alanine. 3-Ureidopropionate + H2O <=> beta-Alanine + CO2 + Ammonia (R00905, EC 3.5.1.6). Catalysed by beta-ureidopropionase: 107771508, 107801282.
(4) New starting compound: Thymine => (R)-5,6-Dihydrothymine. (R)-5,6-Dihydrothymine + NADP+ <=> Thymine + NADPH + H+ (R01415, EC 1.3.1.2). Catalysed by dihydropyrimidine dehydrogenase (NADP+): 107809767, 107809801.
(5) (R)-5,6-Dihydrothymine => (R)-3-Ureidoisobutyrate. (R)-5,6-Dihydrothymine + H2O <=> (R)-3-Ureidoisobutyrate (R03055, EC 3.5.2.2). Catalysed by dihydropyrimidinase: 107776906, 107827015.
(6) (R)-3-Ureidoisobutyrate => (R)-3-Amino-2-methylpropanoate. (R)-3-Ureidoisobutyrate + H2O <=> (R)-3-Amino-2-methylpropanoate + CO2 + Ammonia (R04666, EC 3.5.1.6). Catalysed by beta-ureidopropionase: 107771508, 107801282.

Reaction sequence 3 (genes listed for only part of it)
(1) 3-Methyl-2-oxobutanoic acid => 2-Dehydropantoate. 5,10-Methylenetetrahydrofolate + 3-Methyl-2-oxobutanoic acid + H2O <=> Tetrahydrofolate + 2-Dehydropantoate (R01226, EC 2.1.2.11). Catalysed by 3-methyl-2-oxobutanoate hydroxymethyltransferase: 107781389, 107805656.
(2) 2-Dehydropantoate <=> (R)-Pantoate. Reaction R02472. No gene is listed for this step.
(3) New starting compound: Spermine => 3-Aminopropanal. Spermine + Oxygen + H2O <=> Spermidine + 3-Aminopropanal + Hydrogen peroxide (R09076, EC 1.5.3.17). Catalysed by polyamine oxidase: 107761719, 107762338, 107775720, 107775961, 107799822, 107800087, 107812697, T361 (107831274).
(4) 3-Aminopropanal => beta-Alanine. 3-Aminopropanal + NAD+ + H2O <=> beta-Alanine + NADH + H+ (R00904, EC 1.2.1.3). Catalysed by aldehyde dehydrogenase (NAD+): 107764230, 107766679, 107766867, 107775989, 107777569, 107782067, 107783944, 107794974, 107797234, 107801292, 107801557, 107802760, 107810490, 107823625.
(5) (R)-Pantoate + beta-Alanine => Pantothenate. ATP + (R)-Pantoate + beta-Alanine <=> AMP + Diphosphate + Pantothenate (R02473, EC 6.3.2.1). Catalysed by pantoate--beta-alanine ligase: 107794024, 107825242, 107830938.

Further reactions
* L-Valine <=> 3-Methyl-2-oxobutanoic acid. L-Valine + 2-Oxoglutarate <=> 3-Methyl-2-oxobutanoic acid + L-Glutamate (R01214, EC 2.6.1.42). Catalysed by branched-chain amino acid aminotransferase: 107769252, 107773288, 107773471, 107774243, 107774808, 107778190, 107787882, 107789775, 107794675, 107796186, 107800636, 107813693, 107814143, 107824411.
* Pantetheine 4'-phosphate <=> Dephospho-CoA. Dephospho-CoA + H2O <=> Pantetheine 4'-phosphate + AMP (R03036, EC 3.6.1.9). Catalysed by ectonucleotide pyrophosphatase/phosphodiesterase family member 1/3: 107800907, 107819665.
* CoA + Apo-[acyl-carrier protein] => Acyl-carrier protein + Adenosine 3',5'-bisphosphate. CoA + Apo-[acyl-carrier protein] <=> Adenosine 3',5'-bisphosphate + Acyl-carrier protein (R01625, EC 2.7.8.-). Catalysed by 4'-phosphopantetheinyl transferase: 107818355.
* Pyruvate => (S)-2-Acetolactate. (S)-2-Acetolactate + CO2 <=> 2 Pyruvate (R00226, EC 2.2.1.6). Catalysed by acetolactate synthase I/II/III large subunit: 107787457, SuRB (107799742), 107814192; acetolactate synthase I/III small subunit: 107770361, 107782028, 107807238, 107821741.
* (S)-2-Acetolactate => (R)-2,3-Dihydroxy-3-methylbutanoate. (R)-2,3-Dihydroxy-3-methylbutanoate + NADP+ <=> (S)-2-Acetolactate + NADPH + H+ (R04439, EC 1.1.1.86). Catalysed by ketol-acid reductoisomerase: 107775146, 107779760, 107820600, 107821876.
* (R)-2,3-Dihydroxy-3-methylbutanoate => 3-Methyl-2-oxobutanoic acid. (R)-2,3-Dihydroxy-3-methylbutanoate <=> 3-Methyl-2-oxobutanoic acid + H2O (R04441, EC 4.2.1.9). Catalysed by dihydroxy-acid dehydratase: 107782074, 107787836.
* Pantetheine => Pantetheine 4'-phosphate. ATP + Pantetheine <=> ADP + Pantetheine 4'-phosphate (R02971, EC 2.7.1.33). Catalysed by type II pantothenate kinase: 107823469, 107829046.
* N-((R)-Pantothenoyl)-L-cysteine => (R)-4'-Phosphopantothenoyl-L-cysteine. ATP + N-((R)-Pantothenoyl)-L-cysteine <=> ADP + (R)-4'-Phosphopantothenoyl-L-cysteine (R04391, EC 2.7.1.33). Catalysed by type II pantothenate kinase: 107823469, 107829046.

Name of this pathway: Pantothenate and CoA biosynthesis - Nicotiana tabacum (common tobacco)
KEGG pathway nta00770
Class: Metabolism > Metabolism of cofactors and vitamins

Modules complete in this genome
* Valine/isoleucine biosynthesis, pyruvate => valine / 2-oxobutanoate => isoleucine (M00019)
* Pyrimidine degradation, uracil => beta-alanine, thymine => 3-aminoisobutanoate (M00046)
* Coenzyme A biosynthesis, pantothenate => CoA (M00120)
